Pathway: Ubiquinone and other terpenoid-quinone biosynthesis - Kribbella sp. CA-293567
KEGG pathway kri00130
Organism: Kribbella sp. CA-293567 (Prokaryotes > Bacteria > Actinomycetota > Kribbella)
The steps and any description are KEGG's general ones. This genome's genes are matched to them by orthology.
Only part of this genome's gene assignments is listed here.
Class: Metabolism > Metabolism of cofactors and vitamins

[Reactions]
  Isochorismate => 2-Succinyl-5-enolpyruvyl-6-hydroxy-3-cyclohexene-1-carboxylate. Isochorismate + 2-Oxoglutarate <=> 2-Succinyl-5-enolpyruvyl-6-hydroxy-3-cyclohexene-1-carboxylate + CO2 (R08165, EC 2.2.1.9). Catalysed by 2-succinyl-5-enolpyruvyl-6-hydroxy-3-cyclohexene-1-carboxylate synthase: menD (OX958_05320).
  2-Succinylbenzoyl-CoA <=> 1,4-Dihydroxy-2-naphthoyl-CoA. 2-Succinylbenzoyl-CoA <=> 1,4-Dihydroxy-2-naphthoyl-CoA + H2O (R07263, EC 4.1.3.36). Catalysed by naphthoate synthase: OX958_34945.
